# RNA processing > organelle machinery > RNA modification > tRNA modification

Organism: Oryza brachyantha
Source: MapMan bin assignment (PLAZA 5.0)

RNA processing > organelle machinery > RNA modification > tRNA modification > MnmA pathway (1):
LOC102704682

RNA processing > organelle machinery > RNA modification > tRNA modification > GTPase (TrmE) (1):
- OB08G21930

Identifier: 16.11.3.1
Parent bin: RNA processing > organelle machinery > RNA modification
Child terms with annotated genes: RNA processing > organelle machinery > RNA modification > tRNA modification > MnmA pathway (1); RNA processing > organelle machinery > RNA modification > tRNA modification > GTPase (TrmE) (1)
